A KEGG organism pathway
Organism: Sitophilus oryzae (rice weevil) (Eukaryotes > Animals > Insects > Coleoptera)
The steps and any description are KEGG's general ones. This genome's genes are matched to them by orthology.

## Reactions
  cis-4-Hydroxy-D-proline => 1-Pyrroline-4-hydroxy-2-carboxylate. cis-4-Hydroxy-D-proline + Oxygen <=> 1-Pyrroline-4-hydroxy-2-carboxylate + Hydrogen peroxide (R04221, EC 1.4.3.3). Catalysed by D-amino-acid oxidase: Daao2 (115879169).
  D-Ornithine => 5-Amino-2-oxopentanoic acid. D-Ornithine + H2O + Oxygen <=> 5-Amino-2-oxopentanoic acid + Ammonia + Hydrogen peroxide (R02457, EC 1.4.3.3). Catalysed by D-amino-acid oxidase: Daao2.
  D-Arginine => 5-Guanidino-2-oxopentanoate. D-Arginine + H2O + Oxygen <=> 5-Guanidino-2-oxopentanoate + Ammonia + Hydrogen peroxide (R02923, EC 1.4.3.3). Catalysed by D-amino-acid oxidase: Daao2.
  D-Aspartate => Oxaloacetate. D-Aspartate + H2O + Oxygen <=> Oxaloacetate + Ammonia + Hydrogen peroxide (R00359, EC 1.4.3.1). Catalysed by D-aspartate oxidase: Daao1 (115889700).
  D-Glutamine => D-Glutamate. D-Glutamine + H2O <=> D-Glutamate + Ammonia (R01579, EC 3.5.1.2). Catalysed by glutaminase: 115876822.
  D-Proline => 1-Pyrroline-2-carboxylate. D-Proline + Oxygen <=> 1-Pyrroline-2-carboxylate + Hydrogen peroxide (R02894, EC 1.4.3.3). Catalysed by D-amino-acid oxidase: Daao2.

This pathway is D-Amino acid metabolism - Sitophilus oryzae (rice weevil).
KEGG pathway soy00470
Class: Metabolism > Metabolism of other amino acids
